A KEGG organism pathway
Organism: Lynx rufus (bobcat) (Eukaryotes > Animals > Mammals > Carnivora)
Derived from the reference map by orthology, which does not show that the pathway is active here.

Interactions and regulation (reference wiring, genes placed by orthology):
* Key: -> activation, -| inhibition, => induced expression, =| repressed expression, --- binding, -+- dissociation, ..> indirect effect, -/- lost interaction, ... state change.
* RPTOR --- MTOR
* MTOR --- MLST8
* the complex of RPTOR + MTOR + MLST8 -| the complex of ULK2 + ATG13 + ATG101 (phosphorylation)
* ULK2 -> ATG13
* ATG13 --- ATG101
* PPP2CA/PPP2CB -| the complex of ULK2 + ATG13 + ATG101 (dephosphorylation)
* PIK3C3 -> 1-Phosphatidyl-D-myo-inositol (phosphorylation)
* ATG10 -> ATG12
* ATG5 --- ATG12
* ATG16L1 --- the complex of ATG12 + ATG5
* the complex of ATG16L1 + ATG12 + ATG5 -> GABARAPL1 (indirect effect)
* the complex of ATG16L1 + ATG12 + ATG5 -> ATG3
* ATG3 -> GABARAPL1
* ATG4C -> GABARAPL1
* ATG4C -| the complex of GABARAPL1 + Phosphatidylethanolamine
* ATG7 -> ATG12; GABARAPL1

Genes:
* PIK3C3 (124517564): phosphatidylinositol 3-kinase [K00914; EC 2.7.1.137]
* PPP2CA (124515685): serine/threonine-protein phosphatase 2A catalytic subunit alpha isoform isoform X1 [K04382; EC 3.1.3.16]
* PPP2CB (124520278): serine/threonine-protein phosphatase 2A catalytic subunit beta isoform [K04382; EC 3.1.3.16]
* MTOR (124514798): serine/threonine-protein kinase mTOR [K07203; EC 2.7.11.1]
* RPTOR (124522467): regulatory associated protein of mTOR [K07204]
* MLST8 (124525522): target of rapamycin complex subunit LST8 [K08266]
* ULK2 (124519653): serine/threonine-protein kinase ULK2 isoform X1 [K08269; EC 2.7.11.1]
* ATG13 (124504650): autophagy-related protein 13 [K08331]
* PIK3R4 (124526108): phosphoinositide 3-kinase regulatory subunit 4 [K08333; EC 2.7.11.1]
* ATG12 (124515075): ubiquitin-like protein ATG12 [K08336]
* ATG7 (124524150): ubiquitin-like modifier-activating enzyme ATG7 isoform X1 [K08337]
* ATG5 (124528571): autophagy-related protein 5 [K08339]
* GABARAPL1 (124501727): gamma-aminobutyric acid receptor-associated protein-like 1 [K08341]
* ATG4C (124516031): cysteine protease ATG4C isoform X1 [K08342; EC 3.4.22.-]
* ATG3 (124527092): ubiquitin-like-conjugating enzyme ATG3 [K08343]
* ATG10 (124518634): ubiquitin-like-conjugating enzyme ATG10 [K17888]
* ATG16L1 (124516639): autophagy-related protein 16-1 [K17890]
* WIPI2 (124519163): WD repeat domain phosphoinositide-interacting protein 2 isoform X1 [K17908]
* ATG101 (124502028): autophagy-related protein 101 [K19730]

The pathway described above: Autophagy - other - Lynx rufus (bobcat)
KEGG pathway lruf04136
Class: Cellular Processes > Transport and catabolism
